# RNA processing > organelle machinery > post-transcriptional gene expression regulation > plastidial RNA processing factor (SVR7)

Organism: Magnolia biondii
Source: MapMan bin assignment (PLAZA 5.0)

Genes assigned to this bin (1):
- MBI16_g07771_MAGBIO

Identifier: 16.11.5.9
Parent bin: RNA processing > organelle machinery > post-transcriptional gene expression regulation
